HSFA7/ HSFA6B-regulatory network-induced by drought and ABA.

Organism: Theobroma cacao
Source: Plant Reactome R-TCA-9623703

Inferred computationally, by protein orthology, from the curated rice pathway; names of forms and residue numbers follow that pathway's proteins.

Parent pathway: Response to Drought
Contains the pathways:
- Abscisic acid (ABA) mediated signaling

Members (sub-pathways included) (12): TCM_000556, TCM_006995, TCM_007580, TCM_016116, TCM_029087, TCM_029493, TCM_037332, TCM_037599, TCM_041761, TCM_042502, TCM_042503, TCM_042736